N-acetylmuramate degradation in Hymenobacter fodinae

Class: Amino-sugar metabolism. Proteins placed by automatic annotation (unreviewed entries).

Member: N-acetylmuramic acid 6-phosphate etherase (EC 4.2.1.126). Genes: murQ (EU556_18230, A0A4Z0P1L6)
  N-acetyl-D-muramate 6-phosphate + H2O = N-acetyl-D-glucosamine 6-phosphate + (R)-lactate [RHEA:26410]
